Fatty acid biosynthesis in Thermincola carboxydiphila JR

Class: Lipid metabolism. Proteins placed by automatic annotation (unreviewed entries).

Member: beta-ketoacyl-[acyl-carrier-protein] synthase III (EC 2.3.1.180); branched-chain beta-ketoacyl-[acyl-carrier-protein] synthase (EC 2.3.1.300). Genes: fabH (TherJR_2077, D5X8P6)
  malonyl-[ACP] + acetyl-CoA + H(+) = 3-oxobutanoyl-[ACP] + CO2 + CoA [RHEA:12080]
  2-methylpropanoyl-CoA + malonyl-[ACP] + H(+) = 4-methyl-3-oxopentanoyl-[ACP] + CO2 + CoA [RHEA:42268]
  3-methylbutanoyl-CoA + malonyl-[ACP] + H(+) = 5-methyl-3-oxohexanoyl-[ACP] + CO2 + CoA [RHEA:42272]
  (2S)-2-methylbutanoyl-CoA + malonyl-[ACP] + H(+) = (4S)-4-methyl-3-oxohexanoyl-[ACP] + CO2 + CoA [RHEA:42276]
Member: 3-oxoacyl-[acyl-carrier-protein] reductase (EC 1.1.1.100). Genes: TherJR_2074 (D5X8P3)
  a (3R)-hydroxyacyl-[ACP] + NADP(+) = a 3-oxoacyl-[ACP] + NADPH + H(+) [RHEA:17397]
Member: beta-ketoacyl-[acyl-carrier-protein] synthase I (EC 2.3.1.41); beta-ketoacyl-[acyl-carrier-protein] synthase II (EC 2.3.1.179). Genes: TherJR_2071 (D5X8P0)
  a fatty acyl-[ACP] + malonyl-[ACP] + H(+) = a 3-oxoacyl-[ACP] + holo-[ACP] + CO2 [RHEA:22836]
  (9Z)-hexadecenoyl-[ACP] + malonyl-[ACP] + H(+) = 3-oxo-(11Z)-octadecenoyl-[ACP] + holo-[ACP] + CO2 [RHEA:55040]
Other members. Genes: TherJR_1720 (D5X7J9), acpP (TherJR_2073, D5X8P2)
